Organism: Knoellia koreensis. Proteins placed by automatic annotation (unreviewed entries).

Sub-pathway: L-homocysteine from S-adenosyl-L-homocysteine
Step 1 of 1: adenosylhomocysteinase (EC 3.13.2.1). Genes: ahcY (HJG52_10070, A0A849HJ52)
  S-adenosyl-L-homocysteine + H2O = L-homocysteine + adenosine [RHEA:21708]

Pathway: L-homocysteine biosynthesis (amino-acid biosynthesis) in Knoellia koreensis.
